A KEGG organism pathway
Organism: Sphingomonas sanguinis (Prokaryotes > Bacteria > Alphaproteobacteria > Sphingomonas)
The steps and any description are KEGG's general ones. This genome's genes are matched to them by orthology.

Reaction sequence 1 (genes listed for only part of it)
Step 1: D-Galactose <=> alpha-D-Galactose (R10619, EC 5.1.3.3). Catalysed by aldose 1-epimerase: KV697_15365.
Step 2: alpha-D-Galactose => alpha-D-Galactose 1-phosphate. Reaction R01092. No gene is listed for this step.
Step 3: alpha-D-Galactose 1-phosphate + UDP-glucose <=> UDP-alpha-D-galactose + D-Glucose 1-phosphate. Reaction R00955. No gene is listed for this step.
Step 4: UDP-alpha-D-galactose <=> UDP-glucose. UDP-glucose <=> UDP-alpha-D-galactose (R00291, EC 5.1.3.2). Catalysed by UDP-glucose 4-epimerase: galE (KV697_09645), KV697_19825.

Further reactions
  2-Dehydro-3-deoxy-D-galactonate => 2-Dehydro-3-deoxy-6-phospho-D-galactonate. ATP + 2-Dehydro-3-deoxy-D-galactonate <=> ADP + 2-Dehydro-3-deoxy-6-phospho-D-galactonate (R03387, EC 2.7.1.58). Catalysed by 2-dehydro-3-deoxygalactonokinase: KV697_05140.
  2-Dehydro-3-deoxy-6-phospho-D-galactonate => D-Glyceraldehyde 3-phosphate. 2-Dehydro-3-deoxy-6-phospho-D-galactonate <=> Pyruvate + D-Glyceraldehyde 3-phosphate (R01064, EC 4.1.2.21). Catalysed by 2-dehydro-3-deoxyphosphogalactonate aldolase: KV697_05145.
  D-Galactose => D-Galactono-1,4-lactone. D-Galactose + NAD+ <=> D-Galactono-1,4-lactone + NADH + H+ (R01094, EC 1.1.1.48). Catalysed by D-galactose 1-dehydrogenase: KV697_05150.
  D-Galactose => D-Galactono-1,4-lactone. D-Galactose + NADP+ <=> D-Galactono-1,4-lactone + NADPH + H+ (R01097, EC 1.1.1.48). Catalysed by D-galactose 1-dehydrogenase: KV697_05150.
  Lactose => alpha-D-Glucose + D-Galactose. Lactose + H2O <=> alpha-D-Glucose + D-Galactose (R01678, EC 3.2.1.23). Catalysed by beta-galactosidase: KV697_04345, KV697_08530, KV697_12340, KV697_18940.
  alpha-D-Glucose <=> alpha-D-Glucose 6-phosphate. ATP + alpha-D-Glucose <=> ADP + alpha-D-Glucose 6-phosphate (R01786, EC 2.7.1.2). Catalysed by glucokinase: glk (KV697_03480).
  Galactan => D-Galactose. Galactan + H2O <=> D-Galactose + Galactan (R01105, EC 3.2.1.23). Catalysed by beta-galactosidase: KV697_04345, KV697_08530, KV697_12340, KV697_18940; beta-galactosidase: KV697_07270.
  alpha-D-Galactosyl-(1->3)-1D-myo-inositol <=> D-Galactose + myo-Inositol. alpha-D-Galactosyl-(1->3)-1D-myo-inositol + H2O <=> myo-Inositol + D-Galactose (R01194, EC 3.2.1.22). Catalysed by alpha-galactosidase: KV697_00230, KV697_03155, KV697_04660.
  Raffinose => Sucrose. Raffinose + H2O <=> D-Galactose + Sucrose (R01103, EC 3.2.1.22). Catalysed by alpha-galactosidase: KV697_00230, KV697_03155, KV697_04660.
  Sucrose => D-Glucose + D-Fructose. Sucrose + H2O <=> D-Fructose + D-Glucose (R00801, EC 3.2.1.20). Catalysed by alpha-glucosidase: KV697_01345, KV697_01915, KV697_14290, KV697_14295, KV697_18925.
  Melibiose => D-Galactose + D-Glucose. Melibiose + H2O <=> D-Galactose + D-Glucose (R01101, EC 3.2.1.22). Catalysed by alpha-galactosidase: KV697_00230, KV697_03155, KV697_04660.
  Stachyose => D-Galactose + Raffinose. Stachyose + H2O <=> Raffinose + D-Galactose (R03634, EC 3.2.1.22). Catalysed by alpha-galactosidase: KV697_00230, KV697_03155, KV697_04660.
  D-Gal alpha 1->6D-Gal alpha 1->6D-Glucose => Melibiose + D-Galactose. D-Gal alpha 1->6D-Gal alpha 1->6D-Glucose + H2O <=> D-Galactose + Melibiose (R05549, EC 3.2.1.22). Catalysed by alpha-galactosidase: KV697_00230, KV697_03155, KV697_04660.
  D-Glucose 1-phosphate <=> UDP-glucose. UTP + D-Glucose 1-phosphate <=> Diphosphate + UDP-glucose (R00289, EC 2.7.7.9). Catalysed by UTP--glucose-1-phosphate uridylyltransferase: galU (KV697_17965).
  D-Glucose 1-phosphate <=> alpha-D-Glucose 6-phosphate (R00959, EC 5.4.2.2). Catalysed by phosphoglucomutase: KV697_15770.
  3-beta-D-Galactosyl-sn-glycerol <=> Glycerol + D-Galactose. 3-beta-D-Galactosyl-sn-glycerol + H2O <=> D-Galactose + Glycerol (R01104, EC 3.2.1.22). Catalysed by alpha-galactosidase: KV697_00230, KV697_03155, KV697_04660.
  Epimelibiose <=> D-Mannose + D-Galactose. Epimelibiose + H2O <=> D-Mannose + D-Galactose (R01329, EC 3.2.1.22). Catalysed by alpha-galactosidase: KV697_00230, KV697_03155, KV697_04660.
  Melibiitol <=> D-Sorbitol + D-Galactose. Melibiitol + H2O <=> D-Sorbitol + D-Galactose (R02926, EC 3.2.1.22). Catalysed by alpha-galactosidase: KV697_00230, KV697_03155, KV697_04660.

The pathway described above: Galactose metabolism - Sphingomonas sanguinis
KEGG pathway ssag00052
Class: Metabolism > Carbohydrate metabolism
